Gut microbiome atlas model msp_1994: Pyruvate metabolism
Organism: unclassified Prevotella (metagenomic species pangenome msp_1994)
7 reactions.
The model file names no subsystems; reactions are grouped by the subsystem or pathway that their identifiers have in BiGG, VMH, KEGG or MetaCyc, so a group may be only a fragment of its pathway.

1. ATP:pyruvate,orthophosphate phosphotransferase, EC 2.7.9.1
   PPi + AMP + Phosphoenolpyruvate -> ATP + Phosphate + Pyruvate + H+  (cytosol)

2. Acetyl-CoA:formate C-acetyltransferase, EC 2.3.1.54
   CoA + Pyruvate -> Acetyl-CoA + Formate  (cytosol)

3. Acetyl-CoA hydrolase, EC 3.1.2.1
   H2O + Acetyl-CoA -> CoA + Acetate + H+  (cytosol)

4. (S)-Malate:NADP+ oxidoreductase(oxaloacetate-decarboxylating), EC 1.1.1.38, 1.1.1.39, 1.1.1.40, 4.1.1.3
   NAD + L-Malate <-> NADH + CO2 + Pyruvate  (cytosol)

5. (S)-Malate:NADP+ oxidoreductase(oxaloacetate-decarboxylating), EC 1.1.1.38, 1.1.1.39, 1.1.1.40, 4.1.1.3
   NADP + L-Malate <-> NADPH + CO2 + Pyruvate  (cytosol)

6. Oxaloacetate carboxy-lyase, EC 4.1.1.3
   Oxaloacetate + H+ -> CO2 + Pyruvate  (cytosol)

7. NTP:pyruvate O2-phosphotransferase, EC 2.7.1.40
   Phosphoenolpyruvate + NDP -> Pyruvate + NTP  (cytosol)